Prephenate biosynthesis in Marinobacter salinus

Class: Metabolic intermediate biosynthesis. Proteins placed by automatic annotation (unreviewed entries).

Sub-pathway: prephenate from chorismate
Step 1 of 1: chorismate mutase (EC 5.4.99.5); prephenate dehydratase (EC 4.2.1.51). Genes: BKP64_07440 (A0A1D9GKJ0)
  chorismate = prephenate [RHEA:13897]
  prephenate + H(+) = 3-phenylpyruvate + CO2 + H2O [RHEA:21648]
